L-tryptophan biosynthesis in Vallitalea guaymasensis

Class: Amino-acid biosynthesis. Proteins placed by automatic annotation (unreviewed entries).

Sub-pathway: L-tryptophan from chorismate
Step 1 of 5: anthranilate synthase (EC 4.1.3.27). Genes: trpE (HYG85_20655, A0A8J8ME46)
  chorismate + L-glutamine = anthranilate + pyruvate + L-glutamate + H(+) [RHEA:21732]
Step 2 of 5: anthranilate phosphoribosyltransferase (EC 2.4.2.18). Genes: trpD (HYG85_20665, A0A8J8MEL0)
  N-(5-phospho-beta-D-ribosyl)anthranilate + diphosphate = 5-phospho-alpha-D-ribose 1-diphosphate + anthranilate [RHEA:11768]
Step 3 of 5: phosphoribosylanthranilate isomerase (EC 5.3.1.24). Genes: trpF (HYG85_20675, A0A8J8MFC7)
  N-(5-phospho-beta-D-ribosyl)anthranilate = 1-(2-carboxyphenylamino)-1-deoxy-D-ribulose 5-phosphate [RHEA:21540]
Step 4 of 5: indole-3-glycerol-phosphate synthase (EC 4.1.1.48). Genes: trpC (HYG85_20670, A0A8J8MFY2)
  1-(2-carboxyphenylamino)-1-deoxy-D-ribulose 5-phosphate + H(+) = (1S,2R)-1-C-(indol-3-yl)glycerol 3-phosphate + CO2 + H2O [RHEA:23476]
Step 5 of 5: tryptophan synthase (EC 4.2.1.20). Genes: HYG85_10155 (A0A8J8MAD6), trpB (HYG85_20680, A0A8J8ME22), trpB (HYG85_16945, A0A8J8SD40), trpA (HYG85_20685, A0A8J8SDU9)
  (1S,2R)-1-C-(indol-3-yl)glycerol 3-phosphate + L-serine = D-glyceraldehyde 3-phosphate + L-tryptophan + H2O [RHEA:10532]
